Glycolysis/gluconeogenesis in Parabacteroides distasonis ERR2230165
Subsystem of AGORA2 Parabacteroides distasonis ERR2230165, a genome-scale metabolic model of Parabacteroides distasonis ERR2230165, version 2.01. It holds 24 reactions and 35 genes.
Reactions are grouped by the subsystem they have in other AGORA2 strains.

1. 6-phospho-beta-glucosidase (6PHBG), EC 3.2.1.86
   H2O + Salicin 6-phosphate → 2-(Hydroxymethyl)phenol + D-Glucose 6-phosphate  (cytoplasm)
   MetaNetX MNXR68225

2. alpha-D-Glucose 6-phosphate ketol-isomerase (G6PI), EC 5.3.1.9
   D-Glucose 6-phosphate ⇌ beta-D-glucose 6-phosphate  (cytoplasm)
   Genes: ERR2230165.contigs.RAST.CDS.2613 or ERR2230165.contigs.RAST.CDS.2612 or ERR2230165.contigs.RAST.CDS.3528
   MetaNetX MNXR69084

3. beta-D-Glucose 6-phosphate ketol-isomerase (G6PI3), EC 5.3.1.9
   beta-D-glucose 6-phosphate ⇌ D-Fructose 6-phosphate  (cytoplasm)
   Genes: ERR2230165.contigs.RAST.CDS.2613 or ERR2230165.contigs.RAST.CDS.2612 or ERR2230165.contigs.RAST.CDS.3528
   MetaNetX MNXR82946

4. Phosphofructokinase (PFK), EC 2.7.1.11
   ATP + D-Fructose 6-phosphate → ADP + D-Fructose 1,6-bisphosphate + H+  (cytoplasm)
   Genes: ERR2230165.contigs.RAST.CDS.4556 or ERR2230165.contigs.RAST.CDS.1969 or ERR2230165.contigs.RAST.CDS.3479
   MetaNetX MNXR102507

5. Fructose-Bisphosphate Aldolase (FBA), EC 4.1.2.13
   D-Fructose 1,6-bisphosphate ⇌ Dihydroxyacetone phosphate + Glyceraldehyde 3-phosphate  (cytoplasm)
   Genes: ERR2230165.contigs.RAST.CDS.1702 or ERR2230165.contigs.RAST.CDS.1268 or ERR2230165.contigs.RAST.CDS.4560
   Rhea 14732; KEGG R01068; MetaNetX MNXR99459

6. Triose-Phosphate Isomerase (TPI), EC 5.3.1.1
   Dihydroxyacetone phosphate ⇌ Glyceraldehyde 3-phosphate  (cytoplasm)
   Genes: ERR2230165.contigs.RAST.CDS.3629
   KEGG R01015; MetaNetX MNXR104918

7. Glyceraldehyde-3-Phosphate Dehydrogenase (GAPD), EC 1.2.1.12, 1.2.1.59
   Glyceraldehyde 3-phosphate + NAD+ + phosphate ⇌ 3-Phospho-D-glyceroyl phosphate + H+ + NADH  (cytoplasm)
   Genes: ERR2230165.contigs.RAST.CDS.2090
   Rhea 10303; KEGG R01061; MetaNetX MNXR100040

8. Phosphoglycerate Kinase (PGK), EC 2.7.2.3
   3-Phospho-D-glycerate + ATP ⇌ 3-Phospho-D-glyceroyl phosphate + ADP  (cytoplasm)
   Genes: ERR2230165.contigs.RAST.CDS.2138
   Rhea 14804; KEGG R01512; MetaNetX MNXR102538

9. Fructose-Bisphosphatase (FBP), EC 3.1.3.11
   D-Fructose 1,6-bisphosphate + H2O → D-Fructose 6-phosphate + phosphate  (cytoplasm)
   Genes: ERR2230165.contigs.RAST.CDS.3415
   MetaNetX MNXR99465

10. Glucose-6-Phosphate Isomerase (PGI), EC 5.3.1.9
   D-Glucose 6-phosphate ⇌ D-Fructose 6-phosphate  (cytoplasm)
   Genes: ERR2230165.contigs.RAST.CDS.3528 or ERR2230165.contigs.RAST.CDS.2613 or ERR2230165.contigs.RAST.CDS.2612
   MetaNetX MNXR102535

11. phosphoglucomutase (PGMT2), EC 5.4.2.2
   beta D-Glucose 1-phosphate ⇌ beta-D-glucose 6-phosphate  (cytoplasm)
   Genes: ERR2230165.contigs.RAST.CDS.3526
   MetaNetX MNXR6562

12. Phosphoglucomutase (PGMT), EC 5.4.2.2, 5.4.2.5, 5.4.2.8
   D-Glucose 1-phosphate ⇌ D-Glucose 6-phosphate  (cytoplasm)
   Genes: ERR2230165.contigs.RAST.CDS.3824
   KEGG R08639; MetaNetX MNXR102548

13. Acetyl Coenzyme A Synthetase (ACS), EC 6.2.1.1
   Acetate + ATP + CoA → Acetyl-CoA + AMP + Diphosphate  (cytoplasm)
   Rhea 23179; KEGG R00235; MetaNetX MNXR95413

14. pyruvate dehydrogenase (dihydrolipoamide) reversible (PDHbr), EC 2.3.1.12
   S-Acetyldihydrolipoamide + CoA ⇌ Acetyl-CoA + dihydrolipoamide  (cytoplasm)
   Genes: ERR2230165.contigs.RAST.CDS.2151
   MetaNetX MNXR55828

15. pyruvate dehydrogenase (dihydrolipoamide dehydrogenase) (PDHc), EC 1.8.1.4
   dihydrolipoamide + NAD+ → H+ + lipoamide + NADH  (cytoplasm)
   Genes: ERR2230165.contigs.RAST.CDS.2981 or ERR2230165.contigs.RAST.CDS.2153 or ERR2230165.contigs.RAST.CDS.2111
   MetaNetX MNXR55548

16. Enolase (ENO), EC 4.2.1.11
   D-Glycerate 2-phosphate ⇌ H2O + Phosphoenolpyruvate  (cytoplasm)
   Genes: ERR2230165.contigs.RAST.CDS.3281 or ERR2230165.contigs.RAST.CDS.4006
   Rhea 10167; KEGG R00658; MetaNetX MNXR97932

17. Pyruvate Kinase (PYK), EC 2.7.1.40
   ADP + H+ + Phosphoenolpyruvate → ATP + Pyruvate  (cytoplasm)
   Genes: ERR2230165.contigs.RAST.CDS.4815
   Rhea 18160; KEGG R00200; MetaNetX MNXR103371

18. Pyruvate,phosphate dikinase. (PPDK), EC 2.7.9.1
   ATP + phosphate + Pyruvate → AMP + H+ + Phosphoenolpyruvate + Diphosphate  (cytoplasm)
   Genes: ERR2230165.contigs.RAST.CDS.3342
   MetaNetX MNXR4389

19. phosphoenolpyruvate synthase (PPS), EC 2.7.9.2
   ATP + H2O + Pyruvate → AMP + 2 H+ + Phosphoenolpyruvate + phosphate  (cytoplasm)
   Genes: ERR2230165.contigs.RAST.CDS.1663
   MetaNetX MNXR4414

20. aldose 1-epimerase (glucose), reversible (GALM1r), EC 5.1.3.3
   beta D-glucose ⇌ D-glucose  (cytoplasm)
   Genes: ERR2230165.contigs.RAST.CDS.1402 or ERR2230165.contigs.RAST.CDS.3995
   MetaNetX MNXR93728

21. Hexokinase (D-Glucose:ATP) (HEX1), EC 2.7.1.1, 2.7.1.2
   ATP + D-glucose → ADP + D-Glucose 6-phosphate + H+  (cytoplasm)
   Genes: ERR2230165.contigs.RAST.CDS.475 or ERR2230165.contigs.RAST.CDS.720 or ERR2230165.contigs.RAST.CDS.95 or ERR2230165.contigs.RAST.CDS.554 or ERR2230165.contigs.RAST.CDS.2611 or ERR2230165.contigs.RAST.CDS.2534
   Rhea 17828; KEGG R00299; MetaNetX MNXR100612

22. ATPD-glucose 6-phosphotransferase (HEXb), EC 2.7.1.1
   ATP + beta D-glucose → ADP + beta-D-glucose 6-phosphate + H+  (cytoplasm)
   Genes: ERR2230165.contigs.RAST.CDS.95 or ERR2230165.contigs.RAST.CDS.554 or ERR2230165.contigs.RAST.CDS.2611 or ERR2230165.contigs.RAST.CDS.475 or ERR2230165.contigs.RAST.CDS.720 or ERR2230165.contigs.RAST.CDS.2534
   MetaNetX MNXR5673

23. Phosphofructokinase (PFK_2), EC 2.7.1.11
   ATP + D-Tagatose 6-phosphate → ADP + H+ + D-Tagatose 1,6-biphosphate  (cytoplasm)
   Genes: ERR2230165.contigs.RAST.CDS.3479 or ERR2230165.contigs.RAST.CDS.1969 or ERR2230165.contigs.RAST.CDS.4556
   MetaNetX MNXR4173

24. Phosphoglycerate Mutase (PGM), EC 5.4.2.1, 5.4.2.11, 5.4.2.12
   D-Glycerate 2-phosphate ⇌ 3-Phospho-D-glycerate  (cytoplasm)
   Genes: ERR2230165.contigs.RAST.CDS.1786 or ERR2230165.contigs.RAST.CDS.4559 or ERR2230165.contigs.RAST.CDS.3682
   Rhea 15904; KEGG R01518; MetaNetX MNXR102547

Genes: ERR2230165.contigs.RAST.CDS.3281, ERR2230165.contigs.RAST.CDS.4006, ERR2230165.contigs.RAST.CDS.1702, ERR2230165.contigs.RAST.CDS.1268, ERR2230165.contigs.RAST.CDS.4560, ERR2230165.contigs.RAST.CDS.3415, ERR2230165.contigs.RAST.CDS.2613, ERR2230165.contigs.RAST.CDS.2612, ERR2230165.contigs.RAST.CDS.3528, ERR2230165.contigs.RAST.CDS.1402, ERR2230165.contigs.RAST.CDS.3995, ERR2230165.contigs.RAST.CDS.2090, ERR2230165.contigs.RAST.CDS.475, ERR2230165.contigs.RAST.CDS.720, ERR2230165.contigs.RAST.CDS.95, ERR2230165.contigs.RAST.CDS.554, ERR2230165.contigs.RAST.CDS.2611, ERR2230165.contigs.RAST.CDS.2534, ERR2230165.contigs.RAST.CDS.2151, ERR2230165.contigs.RAST.CDS.2981, ERR2230165.contigs.RAST.CDS.2153, ERR2230165.contigs.RAST.CDS.2111, ERR2230165.contigs.RAST.CDS.4556, ERR2230165.contigs.RAST.CDS.1969, ERR2230165.contigs.RAST.CDS.3479, ERR2230165.contigs.RAST.CDS.2138, ERR2230165.contigs.RAST.CDS.1786, ERR2230165.contigs.RAST.CDS.4559, ERR2230165.contigs.RAST.CDS.3682, ERR2230165.contigs.RAST.CDS.3824, ERR2230165.contigs.RAST.CDS.3526, ERR2230165.contigs.RAST.CDS.3342, ERR2230165.contigs.RAST.CDS.1663, ERR2230165.contigs.RAST.CDS.4815, ERR2230165.contigs.RAST.CDS.3629